Pathway: Retrograde endocannabinoid signaling - Myotis davidii (David's myotis)
KEGG pathway myd04723
Organism: Myotis davidii (David's myotis) (Eukaryotes > Animals > Mammals > Chiroptera)
Derived from the reference map by orthology, which does not show that the pathway is active here.
Class: Organismal Systems > Nervous system

Endogenous cannabinoids (endocannabinoids) serve as retrograde messengers at synapses in various regions of the brain. The family of endocannabinoids includes at least five derivatives of arachidonic acid; the two best characterized are arachydonoyl ethanolamide (anandamide, AEA) and 2-arachydonoil glycerol (2AG). They are released from postsynaptic neurons upon postsynaptic depolarization and/or receptor activation. The released endocannabinoids then activate the CB1 receptors (CB1R) at presynaptic terminals and suppress the release of inhibitory transmitter GABA (depolarization-induced suppression of inhibition, DSI) or excitatory transmitter glutamate (depolarization-induced suppression of excitation, DSE) by inhibiting Ca2+ channels. Besides the well-known expression of the CB1R in the plasma membrane, this receptor is also present in mitochondrial membranes, where it reduces the mitochondrial respiration and contributes to DSI. Whereas DSI and DSE result in short-term synaptic plasticity, endocannabinoids also mediate long-term synaptic changes (eCB-LTD). Persistent activation of CB1 receptors over a period of minutes triggers eCB-LTD by a RIM1alpha-dependent mechanism.

Interactions and regulation (reference wiring, genes placed by orthology):
* L-Glutamate activates GRIA1 group (GRIA1, GRIA2, GRIA3, GRIA4) and GRM5.
* GRM5 activates GNAQ.
* GNAQ activates PLCB1 group (PLCB1, PLCB4, PLCB3, PLCB2).
* PLCB1 group activates Diacylglycerol.
* Diacylglycerol activates PRKCA/PRKCB/PRKCG.
* D-myo-Inositol 1,4,5-trisphosphate activates ITPR1/ITPR3.
* Calcium cation activates PRKCA/PRKCB/PRKCG.
* 2-Arachidonoylglycerol activates CNR1.
* CNR1 activates GNAI2 group (GNAI2, GNAI3, GNAI1, GNAO1, GNB1, GNB2, GNB3, GNB4, GNB5, GNG2, GNG4, GNG5, GNG7, GNG10, GNG11, GNG12, GNG13, GNGT2, 102774762 [GNG5], 102753337 [GNG10], 102773554 [GNG12]).
* GNAI2 group activates KCNJ3 group (KCNJ3, KCNJ6, KCNJ9, KCNJ5) and MAPK1 group (MAPK1, MAPK3, MAPK8, MAPK9, MAPK14, MAPK13, MAPK12, MAPK11, 102775351 [JNK]).
* GNAI2 group inhibits CACNA1A/CACNA1B and ADCY1 group (ADCY1, ADCY2, ADCY3, ADCY4, ADCY5, ADCY6, ADCY7, ADCY8, ADCY9).
* Anandamide activates CNR1.
* ADCY1 group activates 3',5'-Cyclic AMP.
* 3',5'-Cyclic AMP activates PRKACA/PRKACB/102759840 [PKA].
* 2-Arachidonoylglycerol is linked to CNR1 (relation type not given).
* CNR1 is linked to GNAI2 group (relation type not given).
* GNAI2 group is linked to ADCY1 group (relation type not given).
* ADCY1 group is linked to 3',5'-Cyclic AMP (relation type not given).
* 3',5'-Cyclic AMP is linked to PRKACA/PRKACB/102759840 [PKA] (relation type not given).
* PRKACA/PRKACB/102759840 [PKA] inhibits ND1 group (ND1, ND2, ND3, ND4, ND4L, ND5, ND6, NDUFV1, NDUFV2, NDUFV3, NDUFA1, NDUFA2, NDUFA3, COXFA4L2, COXFA4, NDUFA5, NDUFA6, NDUFA7, NDUFA8, NDUFA9, NDUFA10, NDUFAB1, NDUFA11, NDUFA12, NDUFA13, NDUFB1, NDUFB2, NDUFB3, NDUFB4, NDUFB5, NDUFB6, NDUFB7, NDUFB8, NDUFB9, NDUFB10, NDUFB11, NDUFS1, NDUFS2, NDUFS3, NDUFS4, NDUFS5, NDUFS6, NDUFS7, NDUFS8, NDUFC1, NDUFC2, 102766991 [NDUFA3], 102754417 [NDUFA4], 102762646 [NDUFC1]).
* Anandamide is linked to CNR1 (relation type not given).

Genes:
* MGLL (102771724): acylglycerol lipase [K01054; EC 3.1.1.23]
* PRKCA (102765661): protein kinase C alpha [K02677; EC 2.7.11.13]
* ND1 (22203923): NADH dehydrogenase subunit 1 [K03878; EC 7.1.1.2]
* ND2 (22203929): NADH dehydrogenase subunit 2 [K03879; EC 7.1.1.2]
* ND3 (22203921): NADH dehydrogenase subunit 3 [K03880; EC 7.1.1.2]
* ND4 (22203926): NADH dehydrogenase subunit 4 [K03881; EC 7.1.1.2]
* ND4L (22203922): NADH dehydrogenase subunit 4L [K03882; EC 7.1.1.2]
* ND5 (22203927): NADH dehydrogenase subunit 5 [K03883; EC 7.1.1.2]
* ND6 (22203928): NADH dehydrogenase subunit 6 [K03884; EC 7.1.1.2]
* NDUFS1 (102751403): NADH:ubiquinone oxidoreductase core subunit S1 [K03934; EC 7.1.1.2]
* NDUFS2 (102774289): NADH:ubiquinone oxidoreductase core subunit S2 [K03935; EC 7.1.1.2]
* NDUFS3 (102760190): NADH:ubiquinone oxidoreductase core subunit S3 [K03936; EC 7.1.1.2]
* NDUFS4 (102760641): NADH:ubiquinone oxidoreductase subunit S4 [K03937]
* NDUFS5 (102757032): NADH:ubiquinone oxidoreductase subunit S5 [K03938]
* NDUFS6 (102772094): NADH:ubiquinone oxidoreductase subunit S6 [K03939]
* NDUFS7 (102765313): NADH:ubiquinone oxidoreductase core subunit S7 [K03940; EC 7.1.1.2]
* NDUFS8 (102763244): NADH:ubiquinone oxidoreductase core subunit S8 [K03941; EC 7.1.1.2]
* NDUFV1 (102764280): NADH:ubiquinone oxidoreductase core subunit V1 [K03942; EC 7.1.1.2]
* NDUFV2 (102763208): NADH:ubiquinone oxidoreductase core subunit V2 [K03943; EC 7.1.1.2]
* NDUFV3 (102771385): NADH:ubiquinone oxidoreductase subunit V3 [K03944]
* NDUFA1 (102754499): NADH:ubiquinone oxidoreductase subunit A1 [K03945]
* NDUFA2 (102773943): NADH:ubiquinone oxidoreductase subunit A2 [K03946]
* NDUFA3 (102762155): NADH:ubiquinone oxidoreductase subunit A3 [K03947]
* 102766991: NADH dehydrogenase (ubiquinone) 1 alpha subcomplex subunit 3 [K03947]
* 102754417: NADH dehydrogenase (ubiquinone) 1 alpha subcomplex subunit 4 [K03948]
* COXFA4L2 (102768407): NDUFA4, mitochondrial complex associated like 2 [K03948]
* COXFA4 (102771906): NDUFA4, mitochondrial complex associated [K03948]
* NDUFA5 (102758455): NADH:ubiquinone oxidoreductase subunit A5 [K03949]
* NDUFA6 (102770736): NADH:ubiquinone oxidoreductase subunit A6 [K03950]
* NDUFA7 (102767488): NADH:ubiquinone oxidoreductase subunit A7 [K03951]
* NDUFA8 (102753267): NADH:ubiquinone oxidoreductase subunit A8 [K03952]
* NDUFA9 (102753722): NADH:ubiquinone oxidoreductase subunit A9 [K03953]
* NDUFA10 (102761017): NADH:ubiquinone oxidoreductase subunit A10 [K03954]
* NDUFAB1 (102751649): NADH:ubiquinone oxidoreductase subunit AB1 [K03955]
* NDUFA11 (102773996): NADH:ubiquinone oxidoreductase subunit A11 [K03956]
* NDUFB1 (102751928): NADH:ubiquinone oxidoreductase subunit B1 [K03957]
* NDUFB2 (102760710): NADH:ubiquinone oxidoreductase subunit B2 [K03958]
* NDUFB3 (102764986): NADH:ubiquinone oxidoreductase subunit B3 [K03959]
* NDUFB4 (102775195): NADH:ubiquinone oxidoreductase subunit B4 [K03960]
* NDUFB5 (102757348): NADH:ubiquinone oxidoreductase subunit B5 [K03961]
* NDUFB6 (102761184): NADH:ubiquinone oxidoreductase subunit B6 [K03962]
* NDUFB7 (102752110): NADH:ubiquinone oxidoreductase subunit B7 [K03963]
* NDUFB8 (102758613): NADH:ubiquinone oxidoreductase subunit B8 [K03964]
* NDUFB9 (102770207): NADH:ubiquinone oxidoreductase subunit B9 [K03965]
* NDUFB10 (102772100): NADH:ubiquinone oxidoreductase subunit B10 [K03966]
* NDUFC1 (102759593): NADH:ubiquinone oxidoreductase subunit C1 [K03967]
* 102762646: NADH dehydrogenase (ubiquinone) 1 subunit C1 [K03967]
* NDUFC2 (102758211): NADH:ubiquinone oxidoreductase subunit C2 [K03968]
* CNR1 (102773293): cannabinoid receptor 1 [K04277]
* CACNA1A (102771143): calcium voltage-gated channel subunit alpha1 A [K04344]
* 102759840: cGMP-dependent protein kinase 1 [K04345; EC 2.7.11.11]
* PRKACA (102772218): protein kinase cAMP-activated catalytic subunit alpha [K04345; EC 2.7.11.11]
* PRKACB (102773780): protein kinase cAMP-activated catalytic subunit beta [K04345; EC 2.7.11.11]
* GNG12 (102752682): G protein subunit gamma 12 [K04347]
* 102773554: guanine nucleotide-binding protein G(I)/G(S)/G(O) subunit gamma-12 [K04347]
* MAPK1 (102769037): mitogen-activated protein kinase 1 [K04371; EC 2.7.11.24]
* MAPK3 (102775211): mitogen-activated protein kinase 3 [K04371; EC 2.7.11.24]
* MAPK8 (102764416): mitogen-activated protein kinase 8 [K04440; EC 2.7.11.24]
* MAPK9 (102772062): mitogen-activated protein kinase 9 [K04440; EC 2.7.11.24]
* 102775351: mitogen-activated protein kinase 10 [K04440; EC 2.7.11.24]
* MAPK14 (102755728): mitogen-activated protein kinase 14 [K04441; EC 2.7.11.24]
* MAPK13 (102756012): mitogen-activated protein kinase 13 [K04441; EC 2.7.11.24]
* MAPK12 (102770021): mitogen-activated protein kinase 12 [K04441; EC 2.7.11.24]
* MAPK11 (102770309): mitogen-activated protein kinase 11 [K04441; EC 2.7.11.24]
* GNAO1 (102765603): G protein subunit alpha o1 [K04534]
* GNB1 (102764577): G protein subunit beta 1 [K04536]
* GNB2 (102762354): G protein subunit beta 2 [K04537]
* GNB4 (102761136): G protein subunit beta 4 [K04538]
* GNB5 (102765079): G protein subunit beta 5 [K04539]
* GNG4 (107182728): G protein subunit gamma 4 [K04541]
* GNG5 (102759351): G protein subunit gamma 5 [K04542]
* 102774762: guanine nucleotide-binding protein G(I)/G(S)/G(O) subunit gamma-5 [K04542]
* GNG7 (102751276): G protein subunit gamma 7 [K04543]
* 102753337: guanine nucleotide-binding protein G(I)/G(S)/G(O) subunit gamma-10 [K04545]
* GNG10 (102769875): G protein subunit gamma 10 [K04545]
* GNG11 (102769983): guanine nucleotide-binding protein G(I)/G(S)/G(O) subunit gamma-11 [K04546]
* GNG13 (102770191): G protein subunit gamma 13 [K04547]
* GNGT2 (102754858): G protein subunit gamma transducin 2 [K04549]
* GRM5 (102763091): glutamate metabotropic receptor 5 [K04604]
* GNAI2 (102754275): G protein subunit alpha i2 [K04630]
* GNAI3 (102765504): G protein subunit alpha i3 [K04630]
* GNAI1 (102766400): G protein subunit alpha i1 [K04630]
* GNAQ (102760847): G protein subunit alpha q [K04634]
* CACNA1B (102756826): calcium voltage-gated channel subunit alpha1 B [K04849]
* CACNA1C (102753812): calcium voltage-gated channel subunit alpha1 C [K04850]
* CACNA1D (102761441): calcium voltage-gated channel subunit alpha1 D [K04851]
* CACNA1F (102771414): calcium voltage-gated channel subunit alpha1 F [K04853]
* CACNA1S (102760374): calcium voltage-gated channel subunit alpha1 S [K04857]
* ITPR1 (102755292): inositol 1,4,5-trisphosphate receptor type 1 [K04958]
* ITPR3 (102764661): inositol 1,4,5-trisphosphate receptor type 3 [K04960]
* KCNJ3 (102764090): potassium voltage-gated channel subfamily J member 3 [K04997]
* KCNJ5 (102758324): potassium voltage-gated channel subfamily J member 5 [K04999]
* KCNJ6 (102767915): potassium voltage-gated channel subfamily J member 6 [K05000]
* KCNJ9 (102760671): potassium voltage-gated channel subfamily J member 9 [K05002]
* GABRA3 (102752852): gamma-aminobutyric acid type A receptor alpha3 subunit [K05175]
* GABRA2 (102754510): gamma-aminobutyric acid type A receptor alpha2 subunit [K05175]
* GABRA5 (102757080): gamma-aminobutyric acid type A receptor alpha5 subunit [K05175]
* GABRA6 (102761323): gamma-aminobutyric acid type A receptor alpha6 subunit [K05175]
* GABRA1 (102761607): gamma-aminobutyric acid type A receptor alpha1 subunit [K05175]
* GABRA4 (102770847): gamma-aminobutyric acid type A receptor alpha4 subunit [K05175]
* GABRB3 (102754847): gamma-aminobutyric acid type A receptor beta3 subunit [K05181]
* GABRB2 (102760653): gamma-aminobutyric acid type A receptor beta2 subunit [K05181]
* GABRB1 (102771136): gamma-aminobutyric acid type A receptor beta1 subunit [K05181]
* GABRD (102773668): gamma-aminobutyric acid type A receptor delta subunit [K05184]
* GABRE (102754936): gamma-aminobutyric acid type A receptor epsilon subunit [K05185]
* GABRG3 (102756795): gamma-aminobutyric acid type A receptor gamma3 subunit [K05186]
* GABRG2 (102762362): gamma-aminobutyric acid type A receptor gamma2 subunit [K05186]
* GABRG1 (102770263): gamma-aminobutyric acid type A receptor gamma1 subunit [K05186]
* GABRP (102758269): gamma-aminobutyric acid type A receptor pi subunit [K05189]
* GABRR2 (102768224): gamma-aminobutyric acid type A receptor rho2 subunit [K05190]
* GABRR1 (102768512): gamma-aminobutyric acid type A receptor rho1 subunit [K05190]
* GABRQ (102764604): gamma-aminobutyric acid type A receptor theta subunit [K05192]
* GRIA1 (102774402): glutamate ionotropic receptor AMPA type subunit 1 [K05197]
* GRIA2 (102770040): glutamate ionotropic receptor AMPA type subunit 2 [K05198]
* GRIA3 (102754500): glutamate ionotropic receptor AMPA type subunit 3 [K05199]
* GRIA4 (102772770): glutamate ionotropic receptor AMPA type subunit 4 [K05200]
* PLCB1 (102751685): phospholipase C beta 1 [K05858; EC 3.1.4.11]
* PLCB4 (102751959): phospholipase C beta 4 [K05858; EC 3.1.4.11]
* PLCB3 (102755123): phospholipase C beta 3 [K05858; EC 3.1.4.11]
* PLCB2 (102760520): phospholipase C beta 2 [K05858; EC 3.1.4.11]
* GNB3 (102759440): G protein subunit beta 3 [K07825]
* GNG2 (102771107): G protein subunit gamma 2 [K07826]
* ADCY1 (102759978): adenylate cyclase 1 [K08041; EC 4.6.1.1]
* ADCY2 (102774384): adenylate cyclase 2 [K08042; EC 4.6.1.1]
* ADCY3 (102757252): adenylate cyclase 3 [K08043; EC 4.6.1.1]
* ADCY4 (102762536): adenylate cyclase 4 [K08044; EC 4.6.1.1]
* ADCY5 (102760678): adenylate cyclase 5 [K08045; EC 4.6.1.1]
* ADCY6 (102766123): adenylate cyclase 6 [K08046; EC 4.6.1.1]
* ADCY7 (102764043): adenylate cyclase 7 [K08047; EC 4.6.1.1]
* ADCY8 (102765722): adenylate cyclase 8 [K08048; EC 4.6.1.1]
* ADCY9 (102760324): adenylate cyclase 9 [K08049; EC 4.6.1.1]
* NDUFB11 (102753621): NADH:ubiquinone oxidoreductase subunit B11 [K11351]
* NDUFA12 (102770928): NADH:ubiquinone oxidoreductase subunit A12 [K11352]
* NDUFA13 (102761295): NADH:ubiquinone oxidoreductase subunit A13 [K11353]
* PTGS2 (102774808): prostaglandin-endoperoxide synthase 2 [K11987; EC 1.14.99.1]
* SLC17A8 (102757917): solute carrier family 17 member 8 [K12302]
* SLC17A6 (102759051): solute carrier family 17 member 6 [K12302]
* SLC17A7 (102772594): solute carrier family 17 member 7 [K12302]
* ABHD6 (102763677): abhydrolase domain-containing protein 6 [K13700; EC 3.1.1.23]
* DAGLB (102759769): sn1-specific diacylglycerol lipase [K13806; EC 3.1.1.116]
* DAGLA (102772620): sn1-specific diacylglycerol lipase [K13806; EC 3.1.1.116]
* NAPEPLD (102751565): N-acyl-phosphatidylethanolamine-hydrolysing phospholipase D [K13985; EC 3.1.4.54]
* SLC32A1 (102754201): solute carrier family 32 member 1 [K15015]
* RIMS1 (102760672): regulating synaptic membrane exocytosis 1 [K15291]
* FAAH (102752556): fatty acid amide hydrolase [K15528; EC 3.5.1.99]
* 102752841: fatty acid amide hydrolase [K15528; EC 3.5.1.99]
* PRKCB (102757004): protein kinase C beta [K19662; EC 2.7.11.13]
* PRKCG (102756030): protein kinase C gamma [K19663; EC 2.7.11.13]
